Yersinia frederiksenii FDAARGOS_417
===================================

Carbohydrate-active enzymes of this genome, by CAZy family (locus or protein name [GenBank protein]).
Taxonomy ID: 29484
Lineage: cellular organisms; Bacteria; Pseudomonadati; Pseudomonadota; Gammaproteobacteria; Enterobacterales; Yersiniaceae; Yersinia
Glycoside Hydrolases (GH) in 45 proteins; GlycosylTransferases (GT) in 39 proteins; Polysaccharide Lyases (PL) in 9 proteins; Carbohydrate Esterases (CE) in 5 proteins; Auxiliary Activitys (AA) in 1 proteins; Carbohydrate-Binding Modules (CBM) in 11 proteins

GH1
  CRN74_06835 [ATM85813.1]
  CRN74_12070 [ATM86755.1]
  CRN74_12200 [ATM86779.1]
  CRN74_03920 [ATM85285.1]
  CRN74_05630 [ATM85593.1]
GH2
  CRN74_09780 (LacZ) [ATM86343.1]
GH3
  CRN74_05170 [ATM85510.1]
  CRN74_00590 [ATM84711.1]
GH4
  CRN74_18090 [ATM88945.1]
GH8
  CRN74_21320 [ATM88373.1]
GH13
  CRN74_09330 [ATM86261.1]
  CRN74_19005 [ATM87978.1]
  CRN74_16895 (TreC) [ATM87608.1]
GH20
  CRN74_03160 [ATM85151.1]
GH23
  CRN74_22725 [ATM88614.1]
  CRN74_13295 [ATM86965.1]
  CRN74_11650 [ATM86682.1]
  CRN74_15065 [ATM88903.1]
  CRN74_08290 [ATM86078.1]
GH23+CBM50+CBM50
  CRN74_14165 [ATM87126.1]
GH24
  CRN74_05385 [ATM85549.1]
  CRN74_11750 [ATM86698.1]
  CRN74_08665 [ATM86148.1]
  CRN74_02170 [ATM84986.1]
GH28
  CRN74_20175 [ATM88181.1]
GH31
  CRN74_14700 [ATM87215.1]
GH32
  CRN74_02855 [ATM85100.1]
GH36
  CRN74_15900 [ATM87427.1]
GH73
  CRN74_09605 (FlgJ) [ATM86309.1]
  CRN74_15395 (FlgJ) [ATM87338.1]
GH77
  CRN74_18330 [ATM87859.1]
GH102
  CRN74_14475 [ATM87177.1]
GH103
  CRN74_12135 [ATM86766.1]
GH171
  CRN74_00600 [ATM84713.1]
GH186
  CRN74_04935 (MdoG) [ATM88764.1]
GHnc
  CRN74_21120 [ATM88338.1]
  CRN74_13940 [ATM87084.1]
  CRN74_05115 [ATM85500.1]
GT2
  CRN74_21360 [ATM88377.1]
  CRN74_06405 [ATM85733.1]
  CRN74_12460 [ATM86818.1]
  CRN74_19690 [ATM88101.1]
  CRN74_04940 [ATM85467.1]
  CRN74_02000 [ATM84958.1]
  CRN74_05715 [ATM85609.1]
  CRN74_21340 (BcsA) [ATM88998.1]
GT4
  CRN74_22485 [ATM88577.1]
  CRN74_10555 [ATM86486.1]
  CRN74_10570 [ATM86489.1]
  CRN74_02015 [ATM84961.1]
  CRN74_10550 [ATM86485.1]
GT5
  CRN74_18375 [ATM87868.1]
GT9
  CRN74_19700 [ATM88103.1]
  CRN74_17960 [ATM87793.1]
  CRN74_22435 (RfaQ) [ATM88567.1]
  CRN74_19705 [ATM88104.1]
GT19
  CRN74_14310 [ATM87147.1]
GT26
  CRN74_20255 [ATM88196.1]
GT28
  CRN74_00020 (MurG) [ATM84613.1]
GT30
  CRN74_19695 [ATM88102.1]
GT35
  CRN74_18370 [ATM87867.1]
  CRN74_18335 [ATM87860.1]
GT41
  CRN74_01360 [ATM88712.1]
GT51
  CRN74_00290 (MrcB) [ATM84658.1]
  CRN74_13120 [ATM86935.1]
  CRN74_18205 [ATM87836.1]
  CRN74_16680 [ATM87568.1]
GT56
  CRN74_20245 [ATM88194.1]
GT83
  CRN74_06420 [ATM85736.1]
GT84+GH189+GH94
  CRN74_01470 [ATM84860.1]
GT107+GT107
  CRN74_12470 [ATM86820.1]
GT119
  CRN74_00015 [ATM84612.1]
  CRN74_02985 [ATM85124.1]
GT120
  CRN74_20250 [ATM88195.1]
GT121
  CRN74_22440 [ATM88568.1]
  CRN74_09205 [ATM86242.1]
GTnc
  CRN74_22500 [ATM88580.1]
PL1
  CRN74_05780 [ATM85622.1]
PL2
  CRN74_08345 [ATM86087.1]
  CRN74_19645 [ATM88093.1]
PL10
  CRN74_18650 (PelA) [ATM87917.1]
PL17
  CRN74_22005 [ATM88491.1]
PL22
  CRN74_08395 [ATM86097.1]
  CRN74_15150 [ATM87292.1]
PL38
  CRN74_22035 [ATM88497.1]
  CRN74_22010 [ATM88492.1]
CE4+GH153
  CRN74_05710 (PgaB) [ATM85608.1]
CE9
  CRN74_15885 (NagA) [ATM87424.1]
  CRN74_03130 [ATM85145.1]
  CRN74_04840 (NagA) [ATM85449.1]
CE11
  CRN74_00050 (LpxC) [ATM84618.1]
AA10+CBM5
  CRN74_21005 [ATM88318.1]
CBM5+CBM5
  CRN74_06275 [ATM85712.1]
CBM34+GH13
  CRN74_01555 [ATM84876.1]
CBM48+GH13
  CRN74_18385 [ATM87870.1]
  CRN74_18390 [ATM87871.1]
CBM50
  CRN74_06245 [ATM85707.1]
  CRN74_05865 [ATM85637.1]
  CRN74_00500 [ATM84696.1]
CBM50+CBM50
  CRN74_21610 [ATM88418.1]
CBM50+GH23
  CRN74_15725 [ATM87395.1]